L-phenylalanine biosynthesis in Plasticicumulans acidivorans

Class: Amino-acid biosynthesis. Proteins placed by automatic annotation (unreviewed entries).

Sub-pathway: phenylpyruvate from prephenate
Step 1 of 1: prephenate dehydratase (EC 4.2.1.51); chorismate mutase (EC 5.4.99.5). Genes: C7443_11031 (A0A317MRI6)
  prephenate + H(+) = 3-phenylpyruvate + CO2 + H2O [RHEA:21648]
  chorismate = prephenate [RHEA:13897]
